Glycolysis / Gluconeogenesis - Schaalia sp. 19OD2882
KEGG pathway sacq00010
Organism: Schaalia sp. 19OD2882
Derived from the reference map by orthology, which does not show that the pathway is active here.
Only part of this genome's gene assignments is listed here.
Class: Metabolism > Carbohydrate metabolism

## Reactions
- Phosphoenolpyruvate => Pyruvate. ATP + Pyruvate <=> ADP + Phosphoenolpyruvate (R00200, EC 2.7.1.40). Catalysed by pyruvate kinase: pyk (I6B53_05410).
